A KEGG organism pathway
Organism: Aminobacterium colombiense (Prokaryotes > Bacteria > Synergistota > Aminobacterium)
Projected from a reference pathway through KEGG orthologs, so not all of it need apply to this organism.

[Reaction sequence 1 (genes listed for only part of it)]
(1) Pyruvate + Thiamin diphosphate => 2-(alpha-Hydroxyethyl)thiamine diphosphate. Reaction R00014. No gene is listed for this step.
(2) 2-(alpha-Hydroxyethyl)thiamine diphosphate + Enzyme N6-(lipoyl)lysine => [Dihydrolipoyllysine-residue acetyltransferase] S-acetyldihydrolipoyllysine + Thiamin diphosphate. Reaction R03270. No gene is listed for this step.
(3) [Dihydrolipoyllysine-residue acetyltransferase] S-acetyldihydrolipoyllysine <=> Acetyl-CoA + Enzyme N6-(dihydrolipoyl)lysine. Acetyl-CoA + Enzyme N6-(dihydrolipoyl)lysine <=> CoA + [Dihydrolipoyllysine-residue acetyltransferase] S-acetyldihydrolipoyllysine (R02569, EC 2.3.1.12). Catalysed by pyruvate dehydrogenase E2 component (dihydrolipoyllysine-residue acetyltransferase): Amico_1585.
  Alternative to steps 1-3: Pyruvate => Acetyl-CoA. Pyruvate + CoA + NAD+ <=> Acetyl-CoA + CO2 + NADH + H+ (R00209, EC 1.2.1.104). Catalysed by dihydrolipoyl dehydrogenase: Amico_1584, Amico_1583; pyruvate dehydrogenase E2 component (dihydrolipoyllysine-residue acetyltransferase): Amico_1585. Alternatively: 2 Reduced ferredoxin + Acetyl-CoA + CO2 + 2 H+ <=> 2 Oxidized ferredoxin + Pyruvate + CoA (R01196, EC 1.2.7.1, 1.2.7.11). Catalysed by pyruvate ferredoxin oxidoreductase alpha subunit: Amico_1315; pyruvate ferredoxin oxidoreductase beta subunit: Amico_1316; pyruvate ferredoxin oxidoreductase delta subunit: Amico_1314; pyruvate ferredoxin oxidoreductase gamma subunit: Amico_1313; 2-oxoglutarate/2-oxoacid ferredoxin oxidoreductase subunit alpha: Amico_1018, Amico_0795, Amico_1450, Amico_0512; 2-oxoglutarate/2-oxoacid ferredoxin oxidoreductase subunit beta: Amico_0513, Amico_1017, Amico_0796, Amico_1449; pyruvate-ferredoxin/flavodoxin oxidoreductase: Amico_1077. Alternatively: Pyruvate + CoA + Oxidized flavodoxin <=> Acetyl-CoA + CO2 + Reduced flavodoxin (R10866, EC 1.2.8.1). Catalysed by pyruvate-ferredoxin/flavodoxin oxidoreductase: Amico_1077.
(4) Enzyme N6-(dihydrolipoyl)lysine <=> Enzyme N6-(lipoyl)lysine. Enzyme N6-(dihydrolipoyl)lysine + NAD+ <=> Enzyme N6-(lipoyl)lysine + NADH + H+ (R07618, EC 1.8.1.4). Catalysed by dihydrolipoyl dehydrogenase: Amico_1584, Amico_1583.

[Further reactions]
  Pyruvate <=> Phosphoenolpyruvate. ATP + Pyruvate + Orthophosphate <=> AMP + Phosphoenolpyruvate + Diphosphate (R00206, EC 2.7.9.1). Catalysed by pyruvate, orthophosphate dikinase: Amico_0763.
  Acetyl phosphate <=> Acetate. ATP + Acetate <=> ADP + Acetyl phosphate (R00315, EC 2.7.2.1). Catalysed by acetate kinase: Amico_1071.
  Pyruvate <=> Phosphoenolpyruvate. ATP + Pyruvate + H2O <=> AMP + Phosphoenolpyruvate + Orthophosphate (R00199, EC 2.7.9.2). Catalysed by pyruvate, water dikinase: Amico_0764.
  Phosphoenolpyruvate => Pyruvate. ATP + Pyruvate <=> ADP + Phosphoenolpyruvate (R00200, EC 2.7.1.40). Catalysed by pyruvate kinase: Amico_0733.
  Acetyl phosphate => Acetate. Acetyl phosphate + H2O <=> Acetate + Orthophosphate (R00317, EC 3.6.1.7). Catalysed by acylphosphatase: Amico_0183.
  Acetate <=> Acetyl-CoA. ATP + Acetate + CoA <=> ADP + Acetyl-CoA + Orthophosphate (R00229, EC 6.2.1.13). Catalysed by acetate---CoA ligase (ADP-forming): Amico_0560.
  Acetyl-CoA => Acetoacetyl-CoA. 2 Acetyl-CoA <=> CoA + Acetoacetyl-CoA (R00238, EC 2.3.1.9). Catalysed by acetyl-CoA C-acetyltransferase: Amico_1210.
  (S)-Malate <=> Pyruvate. (S)-Malate + NAD+ <=> Pyruvate + CO2 + NADH + H+ (R00214, EC 1.1.1.38). Catalysed by malate dehydrogenase (oxaloacetate-decarboxylating): Amico_1353, Amico_1790, Amico_0137.
  Acetyl-CoA => alpha-Isopropylmalate. alpha-Isopropylmalate + CoA <=> Acetyl-CoA + 3-Methyl-2-oxobutanoic acid + H2O (R01213, EC 2.3.3.13). Catalysed by 2-isopropylmalate synthase: Amico_0101.
  Oxaloacetate <=> Phosphoenolpyruvate. ATP + Oxaloacetate <=> ADP + Phosphoenolpyruvate + CO2 (R00341, EC 4.1.1.49). Catalysed by phosphoenolpyruvate carboxykinase (ATP): Amico_1563.
  Phosphoenolpyruvate => Pyruvate. Nucleoside triphosphate + Pyruvate <=> NDP + Phosphoenolpyruvate (R02320, EC 2.7.1.40). Catalysed by pyruvate kinase: Amico_0733.
  Oxaloacetate => Pyruvate. Oxaloacetate + 2 Sodium cation <=> Pyruvate + CO2 + 2 Sodium cation (R12212, EC 7.2.4.2). Catalysed by oxaloacetate decarboxylase (Na+ extruding) subunit alpha: Amico_0751; carboxybiotin decarboxylase: Amico_1549, Amico_0270, Amico_0883.
  (S)-Malate <=> Fumarate. (S)-Malate <=> Fumarate + H2O (R01082, EC 4.2.1.2). Catalysed by fumarate hydratase subunit alpha: Amico_0134; fumarate hydratase, class II: Amico_0136.
  (S)-Lactate <=> (R)-Lactate (R01450, EC 5.1.2.1). Catalysed by lactate racemase: Amico_0225, Amico_1225, Amico_1304.
  (R)-S-Lactoylglutathione => (R)-Lactate. (R)-S-Lactoylglutathione + H2O <=> Glutathione + (R)-Lactate (R01736, EC 3.1.2.6). Catalysed by hydroxyacylglutathione hydrolase: Amico_0599.

[Compounds on the reference map, across all species]
Pyruvate; Acetyl-CoA; Acetate; Oxaloacetate; Succinate; Formate; Thiamin diphosphate; Phosphoenolpyruvate; Malonyl-CoA; Acetaldehyde; Fumarate; (S)-Malate; (S)-Lactate; Acetyl phosphate; (R)-Lactate; Acetoacetyl-CoA; (S)-Lactaldehyde; Ethanol; Methylglyoxal; (R)-Lactaldehyde; (R)-2-Hydroxybutane-1,2,4-tricarboxylate; (R)-2-Ethylmalate; alpha-Isopropylmalate; Acetylenedicarboxylate; (R)-S-Lactoylglutathione; 2-Hydroxyethylenedicarboxylate; 2-(alpha-Hydroxyethyl)thiamine diphosphate; Acetyl adenylate; 2-Propylmalate; Enzyme N6-(lipoyl)lysine; Enzyme N6-(dihydrolipoyl)lysine; [Dihydrolipoyllysine-residue acetyltransferase] S-acetyldihydrolipoyllysine

The pathway described above: Pyruvate metabolism - Aminobacterium colombiense
KEGG pathway aco00620
Class: Metabolism > Carbohydrate metabolism

[Modules complete in this genome]
  Pyruvate oxidation, pyruvate => acetyl-CoA (M00307)

[Related pathways]
  Glycolysis / Gluconeogenesis; Citrate cycle (TCA cycle); Fatty acid biosynthesis; Alanine, aspartate and glutamate metabolism; Glycine, serine and threonine metabolism; Valine, leucine and isoleucine biosynthesis; Lysine biosynthesis; Glyoxylate and dicarboxylate metabolism; Propanoate metabolism; Butanoate metabolism; Nicotinate and nicotinamide metabolism
